A KEGG organism pathway
Organism: Baekduia alba (Prokaryotes > Bacteria > Actinomycetota > Baekduia)
Genes are placed on KEGG's reference pathway by orthology. The organism may not use every step.

[Reaction sequence 1]
1. Acetyl-CoA + Oxaloacetate <=> Citrate. Citrate + CoA <=> Acetyl-CoA + H2O + Oxaloacetate (R00351, EC 2.3.3.1). Catalysed by citrate synthase: aarA (DSM104299_00673), citA (DSM104299_05602).
2. Citrate <=> Isocitrate. Citrate <=> cis-Aconitate + H2O (R01325, EC 4.2.1.3). Catalysed by aconitate hydratase A / 2-methylisocitrate dehydratase: acn (DSM104299_00584). Then: Isocitrate <=> cis-Aconitate + H2O (R01900, EC 4.2.1.3). Catalysed by aconitate hydratase A / 2-methylisocitrate dehydratase: acn. Alternatively: Citrate <=> Isocitrate (R01324, EC 4.2.1.3). Catalysed by aconitate hydratase A / 2-methylisocitrate dehydratase: acn.
3. Isocitrate => 2-Oxoglutarate. Isocitrate + NADP+ <=> Oxalosuccinate + NADPH + H+ (R01899, EC 1.1.1.42). Catalysed by isocitrate dehydrogenase: icd (DSM104299_01047). Then: Oxalosuccinate <=> 2-Oxoglutarate + CO2 (R00268, EC 1.1.1.42). Catalysed by isocitrate dehydrogenase: icd. Alternatively: Isocitrate + NADP+ <=> 2-Oxoglutarate + CO2 + NADPH + H+ (R00267, EC 1.1.1.42). Catalysed by isocitrate dehydrogenase: icd.
4. 2-Oxoglutarate + Enzyme N6-(lipoyl)lysine => [Dihydrolipoyllysine-residue succinyltransferase] S-succinyldihydrolipoyllysine. 2-Oxoglutarate + Thiamin diphosphate <=> 3-Carboxy-1-hydroxypropyl-ThPP + CO2 (R00621, EC 1.2.4.2). Catalysed by multifunctional 2-oxoglutarate metabolism enzyme: odhA (DSM104299_00626). Then: 3-Carboxy-1-hydroxypropyl-ThPP + Enzyme N6-(lipoyl)lysine <=> [Dihydrolipoyllysine-residue succinyltransferase] S-succinyldihydrolipoyllysine + Thiamin diphosphate (R03316, EC 1.2.4.2). Catalysed by multifunctional 2-oxoglutarate metabolism enzyme: odhA. Alternatively: 2-Oxoglutarate + Enzyme N6-(lipoyl)lysine <=> [Dihydrolipoyllysine-residue succinyltransferase] S-succinyldihydrolipoyllysine + CO2 (R01700, EC 1.2.4.2). Catalysed by multifunctional 2-oxoglutarate metabolism enzyme: odhA.
5. [Dihydrolipoyllysine-residue succinyltransferase] S-succinyldihydrolipoyllysine <=> Succinyl-CoA + Enzyme N6-(dihydrolipoyl)lysine. Succinyl-CoA + Enzyme N6-(dihydrolipoyl)lysine <=> CoA + [Dihydrolipoyllysine-residue succinyltransferase] S-succinyldihydrolipoyllysine (R02570, EC 2.3.1.61). Catalysed by multifunctional 2-oxoglutarate metabolism enzyme: odhA.
6. Enzyme N6-(dihydrolipoyl)lysine <=> Enzyme N6-(lipoyl)lysine. Enzyme N6-(dihydrolipoyl)lysine + NAD+ <=> Enzyme N6-(lipoyl)lysine + NADH + H+ (R07618, EC 1.8.1.4). Catalysed by dihydrolipoyl dehydrogenase: lpdC_1 (DSM104299_00302), lpd_1 (DSM104299_00417), DSM104299_00910, lpdC_2 (DSM104299_01782).
7. Succinyl-CoA <=> Succinate. ATP + Succinate + CoA <=> ADP + Orthophosphate + Succinyl-CoA (R00405, EC 6.2.1.5). Catalysed by succinyl-CoA synthetase alpha subunit: sucD_1 (DSM104299_01892), sucD_2 (DSM104299_05416); succinyl-CoA synthetase beta subunit: sucC_1 (DSM104299_01893), sucC_2 (DSM104299_05415).
8. Succinate <=> Fumarate. Quinone + Succinate <=> Hydroquinone + Fumarate (R02164, EC 1.3.5.1). Catalysed by succinate dehydrogenase flavoprotein subunit: sdhA (DSM104299_01032); succinate dehydrogenase iron-sulfur subunit: DSM104299_01031; succinate dehydrogenase cytochrome b subunit: sdhE (DSM104299_01030).
9. Fumarate <=> (S)-Malate. (S)-Malate <=> Fumarate + H2O (R01082, EC 4.2.1.2). Catalysed by fumarate hydratase, class II: fumC (DSM104299_05688).
10. (S)-Malate <=> Oxaloacetate. (S)-Malate + NAD+ <=> Oxaloacetate + NADH + H+ (R00342, EC 1.1.1.37). Catalysed by malate dehydrogenase: mdh (DSM104299_01048).

[Reaction sequence 2]
1. Pyruvate + Thiamin diphosphate => 2-(alpha-Hydroxyethyl)thiamine diphosphate. Pyruvate + Thiamin diphosphate <=> 2-(alpha-Hydroxyethyl)thiamine diphosphate + CO2 (R00014, EC 1.2.4.1). Catalysed by pyruvate dehydrogenase E1 component subunit alpha: acoA_1 (DSM104299_00297); pyruvate dehydrogenase E1 component subunit beta: dxs_1 (DSM104299_00296); pyruvate dehydrogenase E1 component: aceE_1 (DSM104299_00908), aceE_2 (DSM104299_01780).
2. 2-(alpha-Hydroxyethyl)thiamine diphosphate + Enzyme N6-(lipoyl)lysine <=> [Dihydrolipoyllysine-residue acetyltransferase] S-acetyldihydrolipoyllysine + Thiamin diphosphate (R03270, EC 1.2.4.1). Catalysed by pyruvate dehydrogenase E1 component subunit alpha: acoA_1; pyruvate dehydrogenase E1 component subunit beta: dxs_1; pyruvate dehydrogenase E1 component: aceE_1, aceE_2.
3. [Dihydrolipoyllysine-residue acetyltransferase] S-acetyldihydrolipoyllysine <=> Acetyl-CoA + Enzyme N6-(dihydrolipoyl)lysine. Acetyl-CoA + Enzyme N6-(dihydrolipoyl)lysine <=> CoA + [Dihydrolipoyllysine-residue acetyltransferase] S-acetyldihydrolipoyllysine (R02569, EC 2.3.1.12). Catalysed by pyruvate dehydrogenase E2 component (dihydrolipoyllysine-residue acetyltransferase): odhB (DSM104299_00410), aceF (DSM104299_00909), pdhC (DSM104299_01781), sucB (DSM104299_05646).
Alternative to steps 1-3: Pyruvate => Acetyl-CoA. Pyruvate + CoA + NAD+ <=> Acetyl-CoA + CO2 + NADH + H+ (R00209, EC 1.2.1.104). Catalysed by pyruvate dehydrogenase E1 component subunit alpha: acoA_1; pyruvate dehydrogenase E1 component subunit beta: dxs_1; pyruvate dehydrogenase E1 component: aceE_1, aceE_2; dihydrolipoyl dehydrogenase: lpdC_1, lpd_1, DSM104299_00910, lpdC_2; pyruvate dehydrogenase E2 component (dihydrolipoyllysine-residue acetyltransferase): odhB, aceF, pdhC, sucB.
4. Enzyme N6-(dihydrolipoyl)lysine <=> Enzyme N6-(lipoyl)lysine. Reaction R07618 (lpdC_1, lpd_1, DSM104299_00910, lpdC_2), as in step 6 of reaction sequence 1.

[Further reactions]
Oxaloacetate => Phosphoenolpyruvate. GTP + Oxaloacetate <=> GDP + Phosphoenolpyruvate + CO2 (R00431, EC 4.1.1.32). Catalysed by phosphoenolpyruvate carboxykinase (GTP): pckG (DSM104299_01898).
Oxaloacetate => Phosphoenolpyruvate. ITP + Oxaloacetate <=> IDP + Phosphoenolpyruvate + CO2 (R00726, EC 4.1.1.32). Catalysed by phosphoenolpyruvate carboxykinase (GTP): pckG.

Name of this pathway: Citrate cycle (TCA cycle) - Baekduia alba
KEGG pathway bala00020
Class: Metabolism > Carbohydrate metabolism

[Modules complete in this genome]
Citrate cycle, first carbon oxidation, oxaloacetate => 2-oxoglutarate (M00010)
Citrate cycle, second carbon oxidation, 2-oxoglutarate => oxaloacetate (M00011)
Citrate cycle (TCA cycle, Krebs cycle) (M00009)
Pyruvate oxidation, pyruvate => acetyl-CoA (M00307)
